# Coenzyme metabolism > tetrapyrrol biosynthesis

Organism: Oryza sativa ssp. indica
Source: MapMan bin assignment (PLAZA 5.0)

Coenzyme metabolism > tetrapyrrol biosynthesis > 5-aminolevulinic acid formation (6):
- OsR498G1019000200.01
- OsR498G0815559700.01
- OsR498G0204197700.01
- OsR498G0101097800.01
- OsR498G0816520200.01
- OsR498G0202864400.01

Coenzyme metabolism > tetrapyrrol biosynthesis > uroporphyrinogen III formation (2):
OsR498G0203046700.01 OsR498G0305349500.01

Coenzyme metabolism > tetrapyrrol biosynthesis > siroheme biosynthesis (2):
OsR498G0101593100.01, OsR498G0203476400.01

Coenzyme metabolism > tetrapyrrol biosynthesis > protoporphyrin IX formation (6):
OsR498G1221264000.01 OsR498G0100695700.01 OsR498G0101565600.01 OsR498G0409260900.01 OsR498G0305903300.01 OsR498G0305912400.01

Coenzyme metabolism > tetrapyrrol biosynthesis > heme biosynthesis and modification (5):
OsR498G0102700600.01 OsR498G0306105000.01 OsR498G0510654700.01 OsR498G0612895800.01 OsR498G0917012300.01

Identifier: 7.12
Parent bin: Coenzyme metabolism
Child terms with annotated genes: Coenzyme metabolism > tetrapyrrol biosynthesis > 5-aminolevulinic acid formation (6); Coenzyme metabolism > tetrapyrrol biosynthesis > uroporphyrinogen III formation (2); Coenzyme metabolism > tetrapyrrol biosynthesis > siroheme biosynthesis (2); Coenzyme metabolism > tetrapyrrol biosynthesis > protoporphyrin IX formation (6); Coenzyme metabolism > tetrapyrrol biosynthesis > heme biosynthesis and modification (5)
